L-arginine biosynthesis in Thermus thermamylovorans

Class: Amino-acid biosynthesis. Proteins placed by automatic annotation (unreviewed entries).

Sub-pathway: N(2)-acetyl-L-ornithine from L-glutamate
Step 1 of 4: amino-acid N-acetyltransferase (EC 2.3.1.1); glutamate N-acetyltransferase (EC 2.3.1.35). Genes: argJ (ETP66_00360, A0A4Q9B7E1)
  L-glutamate + acetyl-CoA = N-acetyl-L-glutamate + CoA + H(+) [RHEA:24292]
  N(2)-acetyl-L-ornithine + L-glutamate = N-acetyl-L-glutamate + L-ornithine [RHEA:15349]
Step 2 of 4: acetylglutamate kinase (EC 2.7.2.8). Genes: argB (ETP66_08420, A0A4Q9B2U5)
  N-acetyl-L-glutamate + ATP = N-acetyl-L-glutamyl 5-phosphate + ADP [RHEA:14629]
Step 3 of 4: N-acetyl-gamma-glutamyl-phosphate reductase (EC 1.2.1.38). Genes: argC (ETP66_00355, A0A4Q9B743)
  N-acetyl-L-glutamate 5-semialdehyde + phosphate + NADP(+) = N-acetyl-L-glutamyl 5-phosphate + NADPH + H(+) [RHEA:21588]
Step 4 of 4: acetylornithine transaminase (EC 2.6.1.11). Genes: argD (ETP66_01045, A0A4Q9B740)
  N(2)-acetyl-L-ornithine + 2-oxoglutarate = N-acetyl-L-glutamate 5-semialdehyde + L-glutamate [RHEA:18049]

Sub-pathway: carbamoyl phosphate from bicarbonate
Step 1 of 1: carbamoyl-phosphate synthase (glutamine-hydrolyzing) (EC 6.3.5.5). Genes: carA (ETP66_05095, A0A4Q9B557)
  hydrogencarbonate + L-glutamine + 2 ATP + H2O = carbamoyl phosphate + L-glutamate + 2 ADP + phosphate + 2 H(+) [RHEA:18633]
  L-glutamine + H2O = L-glutamate + NH4(+) [RHEA:15889]
Step 1 of 1: carbamoyl-phosphate synthase (glutamine-hydrolyzing) (EC 6.3.5.5); carbamoyl-phosphate synthase (ammonia) (EC 6.3.4.16). Genes: carB (ETP66_00630, A0A4V2IVC0)
  hydrogencarbonate + L-glutamine + 2 ATP + H2O = carbamoyl phosphate + L-glutamate + 2 ADP + phosphate + 2 H(+) [RHEA:18633]
  hydrogencarbonate + NH4(+) + 2 ATP = carbamoyl phosphate + 2 ADP + phosphate + 2 H(+) [RHEA:18029]

Sub-pathway: L-arginine from L-ornithine and carbamoyl phosphate
Step 2 of 3: argininosuccinate synthase (EC 6.3.4.5). Genes: argG (ETP66_05110, A0A4Q9B7K3)
  L-citrulline + L-aspartate + ATP = 2-(N(omega)-L-arginino)succinate + AMP + diphosphate + H(+) [RHEA:10932]
Step 3 of 3: argininosuccinate lyase (EC 4.3.2.1). Genes: argH (ETP66_05105, A0A4Q9B5B9)
  2-(N(omega)-L-arginino)succinate = fumarate + L-arginine [RHEA:24020]

Not placed at a step:
Other members. Genes: ETP66_01145 (A0A4Q9B6W3), argR (ETP66_05480, A0A4Q9B7X6)
